Oxidative phosphorylation in Mycolicibacterium grossiae

Class: Energy metabolism. Proteins placed by automatic annotation (unreviewed entries).

Member: cytochrome-c oxidase (EC 7.1.1.9). Genes: BEL07_06355 (A0A1E8Q7K2), BEL07_05700 (A0A1E8Q926)
  4 Fe(II)-[cytochrome c] + O2 + 8 H(+)(in) = 4 Fe(III)-[cytochrome c] + 2 H2O + 4 H(+)(out) [RHEA:11436]
